Regulon: Cagra.1504s0056 targets
Species: Capsella grandiflora
Database: PlantRegMap
Method: promoter scan with the factor's binding motif, no further support

Genes with the motif in their promoter (1013):
Cagra.1626s0004, Cagra.1398s0039, Cagra.1681s0005, Cagra.0402s0038, Cagra.0802s0004, Cagra.0007s0067, Cagra.0301s0060, Cagra.0248s0016, Cagra.2494s0009, Cagra.1383s0018, Cagra.2098s0014, Cagra.17854s0002, Cagra.1504s0055, Cagra.4491s0011, Cagra.1582s0027, Cagra.1085s0073, Cagra.2418s0023, Cagra.0686s0087, Cagra.0534s0044, Cagra.2925s0015, Cagra.2098s0015, Cagra.1725s0143, Cagra.0629s0010, Cagra.1681s0017, Cagra.23892s0001,
Cagra.3598s0010, Cagra.4849s0021, Cagra.13406s0001, Cagra.1658s0010, Cagra.0551s0027, Cagra.2350s0090, Cagra.1637s0002, Cagra.22481s0001, Cagra.1777s0018, Cagra.12501s0003, Cagra.0447s0012, Cagra.7090s0002, Cagra.4153s0007, Cagra.18121s0007, Cagra.1209s0009, Cagra.0690s0014, Cagra.0301s0082, Cagra.25238s0001, Cagra.23812s0001, Cagra.1103s0007, Cagra.2238s0008, Cagra.3060s0003, Cagra.1968s0130, Cagra.2238s0035, Cagra.0551s0068,
Cagra.5070s0010, Cagra.2381s0003, Cagra.3542s0013, Cagra.1211s0014, Cagra.0084s0030, Cagra.1561s0053, Cagra.4909s0046, Cagra.9490s0003, Cagra.0535s0001, Cagra.1671s0049, Cagra.0753s0017, Cagra.1508s0076, Cagra.4031s0004, Cagra.29644s0001, Cagra.1626s0036, Cagra.3344s0002, Cagra.0926s0047, Cagra.0062s0014, Cagra.14982s0009, Cagra.0799s0087, Cagra.0686s0020, Cagra.3631s0013, Cagra.0483s0014, Cagra.9217s0029, Cagra.1398s0014,
Cagra.0077s0013, Cagra.1504s0034, Cagra.1365s0028, Cagra.17783s0001, Cagra.1718s0008, Cagra.2849s0016, Cagra.4440s0007, Cagra.1451s0013, Cagra.4093s0002, Cagra.4395s0011, Cagra.0686s0028, Cagra.0244s0002, Cagra.0134s0014, Cagra.0338s0017, Cagra.13768s0014, Cagra.1742s0019, Cagra.5105s0005, Cagra.2117s0006, Cagra.9380s0004, Cagra.3501s0096, Cagra.0001s0021, Cagra.0534s0048, Cagra.0645s0025, Cagra.0568s0077, Cagra.2350s0054,
Cagra.3823s0001, Cagra.2192s0002, Cagra.1367s0001, Cagra.5224s0001, Cagra.3181s0014, Cagra.1398s0013, Cagra.0068s0010, Cagra.6420s0004, Cagra.1226s0062, Cagra.18800s0003, Cagra.2117s0056, Cagra.6520s0001, Cagra.2381s0004, Cagra.1361s0035, Cagra.0946s0001, Cagra.2623s0001, Cagra.1427s0002, Cagra.1613s0008, Cagra.1968s0127, Cagra.0779s0006, Cagra.25006s0001, Cagra.0503s0004, Cagra.27404s0001, Cagra.0248s0099, Cagra.0914s0017,
Cagra.3651s0006, Cagra.11216s0009, Cagra.0605s0047, Cagra.1695s0009, Cagra.18069s0001, Cagra.6788s0001, Cagra.7888s0005, Cagra.1642s0037, Cagra.8563s0004, Cagra.2935s0003, Cagra.2204s0005, Cagra.0239s0040, Cagra.0001s0005, Cagra.2007s0036, Cagra.3954s0024, Cagra.0860s0001, Cagra.3501s0119, Cagra.3782s0013, Cagra.0001s0013, Cagra.0917s0057, Cagra.0993s0042, Cagra.5641s0009, Cagra.3501s0032, Cagra.1317s0008, Cagra.2179s0038,
Cagra.0430s0027, Cagra.3392s0021, Cagra.4909s0050, Cagra.0248s0069, Cagra.6624s0039, Cagra.4348s0009, Cagra.4273s0012, Cagra.1317s0016, Cagra.4091s0016, Cagra.16662s0001, Cagra.3388s0006, Cagra.3675s0008, Cagra.5017s0009, Cagra.0086s0008, Cagra.0157s0009, Cagra.0450s0005, Cagra.3356s0087, Cagra.0551s0064, Cagra.0216s0040, Cagra.10304s0011, Cagra.0578s0042, Cagra.2098s0028, Cagra.0613s0008, Cagra.0925s0069, Cagra.1636s0007,
Cagra.1658s0006, Cagra.5959s0003, Cagra.0363s0001, Cagra.4715s0006, Cagra.0104s0002, Cagra.0844s0049, Cagra.14522s0003, Cagra.2515s0057, Cagra.24395s0002, Cagra.1952s0026, Cagra.2455s0003, Cagra.0824s0023, Cagra.1725s0003, Cagra.0799s0031, Cagra.0501s0003, Cagra.6400s0002, Cagra.0196s0005, Cagra.1424s0005, Cagra.1265s0001, Cagra.1508s0157, Cagra.1262s0019, Cagra.2179s0023, Cagra.11502s0008, Cagra.2098s0059, Cagra.11654s0002,
Cagra.5647s0052, Cagra.1262s0012, Cagra.0434s0025, Cagra.2235s0032, Cagra.2108s0001, Cagra.0736s0021, Cagra.0248s0110, Cagra.4395s0153, Cagra.0844s0048, Cagra.3126s0011, Cagra.0334s0034, Cagra.2026s0021, Cagra.8444s0001, Cagra.0239s0019, Cagra.0799s0104, Cagra.0925s0051, Cagra.1744s0010, Cagra.0027s0010, Cagra.1085s0030, Cagra.12328s0003, Cagra.0897s0004, Cagra.1225s0043, Cagra.2611s0002, Cagra.1671s0055, Cagra.1562s0032,
Cagra.0716s0026, Cagra.3501s0095, Cagra.3501s0122, Cagra.0133s0056, Cagra.4456s0001, Cagra.0612s0010, Cagra.2636s0008, Cagra.1390s0019, Cagra.0612s0024, Cagra.11546s0004, Cagra.0096s0089, Cagra.8556s0001, Cagra.3501s0030, Cagra.11220s0005, Cagra.0228s0004, Cagra.27187s0001, Cagra.0027s0011, Cagra.22929s0002, Cagra.2281s0035, Cagra.2849s0012, Cagra.17706s0001, Cagra.2848s0067, Cagra.1268s0007, Cagra.1136s0013, Cagra.1626s0003,
Cagra.0538s0001, Cagra.2098s0080, Cagra.0622s0018, Cagra.0094s0013, Cagra.4091s0014, Cagra.8372s0016, Cagra.0567s0021, Cagra.0430s0011, Cagra.4348s0017, Cagra.0566s0009, Cagra.7423s0001, Cagra.3517s0022, Cagra.0301s0036, Cagra.7592s0002, Cagra.0493s0001, Cagra.3834s0004, Cagra.2519s0043, Cagra.1642s0079, Cagra.2238s0099, Cagra.6254s0009, Cagra.0568s0066, Cagra.1365s0096, Cagra.2117s0029, Cagra.2519s0004, Cagra.2098s0071,
Cagra.4909s0036, Cagra.1561s0055, Cagra.5456s0001, Cagra.0712s0012, Cagra.16679s0001, Cagra.0805s0016, Cagra.0906s0026, Cagra.1194s0062, Cagra.0495s0030, Cagra.12434s0001, Cagra.0769s0006, Cagra.1225s0057, Cagra.5118s0045, Cagra.5950s0006, Cagra.0888s0035, Cagra.2636s0007, Cagra.1707s0021, Cagra.12576s0001, Cagra.5198s0006, Cagra.20521s0001, Cagra.0120s0002, Cagra.2306s0029, Cagra.7974s0012, Cagra.5954s0020, Cagra.1619s0002,
Cagra.1655s0047, Cagra.1838s0045, Cagra.0001s0014, Cagra.2231s0022, Cagra.0891s0088, Cagra.2471s0043, Cagra.1225s0006, Cagra.3126s0023, Cagra.12501s0002, Cagra.2848s0068, Cagra.0417s0016, Cagra.4082s0032, Cagra.3373s0062, Cagra.1013s0013, Cagra.0003s0028, Cagra.0154s0013, Cagra.1696s0016, Cagra.14571s0005, Cagra.0244s0008, Cagra.2240s0039, Cagra.0897s0012, Cagra.17923s0002, Cagra.0110s0013, Cagra.0050s0122, Cagra.1195s0020,
Cagra.8586s0004, Cagra.1714s0011, Cagra.6777s0007, Cagra.1569s0002, Cagra.1670s0008, Cagra.2848s0069, Cagra.1194s0019, Cagra.3782s0028, Cagra.13489s0002, Cagra.0914s0002, Cagra.0096s0056, Cagra.0946s0007, Cagra.0402s0011, Cagra.1195s0019, Cagra.0013s0005, Cagra.2767s0008, Cagra.0380s0067, Cagra.1383s0013, Cagra.1080s0020, Cagra.4395s0128, Cagra.0427s0003, Cagra.5017s0013, Cagra.3527s0060, Cagra.1670s0028, Cagra.4082s0029,
Cagra.13847s0002, Cagra.1626s0035, Cagra.1317s0057, Cagra.6624s0018, Cagra.0897s0018, Cagra.2471s0013, Cagra.1626s0034, Cagra.30140s0001, Cagra.0418s0016, Cagra.10726s0014, Cagra.0753s0010, Cagra.13596s0005, Cagra.0876s0033, Cagra.0483s0086, Cagra.0316s0016, Cagra.2675s0006, Cagra.1189s0064, Cagra.0860s0018, Cagra.12114s0001, Cagra.1136s0016, Cagra.0812s0022, Cagra.2117s0051, Cagra.6624s0032, Cagra.0316s0081, Cagra.1569s0017,
Cagra.6943s0023, Cagra.8658s0002, Cagra.1508s0018, Cagra.7712s0001, Cagra.3888s0002, Cagra.1508s0006, Cagra.0787s0002, Cagra.18962s0001, Cagra.0301s0103, Cagra.0834s0001, Cagra.0866s0001, Cagra.1562s0035, Cagra.2925s0041, Cagra.13768s0015, Cagra.0483s0050, Cagra.12206s0005, Cagra.1561s0006, Cagra.18565s0001, Cagra.0534s0035, Cagra.0004s0016, Cagra.0605s0112, Cagra.1838s0043, Cagra.2117s0046, Cagra.4093s0027, Cagra.4701s0008,
Cagra.2471s0038, Cagra.1725s0081, Cagra.6031s0001, Cagra.0897s0056, Cagra.4663s0003, Cagra.2494s0018, Cagra.4348s0012, Cagra.2654s0010, Cagra.2848s0028, Cagra.4395s0157, Cagra.13396s0001, Cagra.0891s0030, Cagra.0664s0072, Cagra.0876s0031, Cagra.0534s0027, Cagra.3501s0065, Cagra.1826s0001, Cagra.2374s0046, Cagra.3366s0025, Cagra.0187s0002, Cagra.3262s0003, Cagra.1822s0031, Cagra.1838s0027, Cagra.0551s0058, Cagra.1508s0019,
Cagra.0104s0027, Cagra.3356s0065, Cagra.25917s0013, Cagra.0917s0004, Cagra.3744s0001, Cagra.3132s0012, Cagra.6133s0011, Cagra.0917s0052, Cagra.0450s0006, Cagra.10304s0007, Cagra.1261s0024, Cagra.2117s0057, Cagra.3545s0001, Cagra.14044s0003, Cagra.2346s0024, Cagra.0268s0018, Cagra.3501s0173, Cagra.19572s0006, Cagra.21735s0002, Cagra.1365s0118, Cagra.0551s0013, Cagra.1968s0045, Cagra.2552s0012, Cagra.7245s0001, Cagra.0664s0064,
Cagra.3501s0150, Cagra.0635s0006, Cagra.1131s0003, Cagra.1390s0020, Cagra.25489s0010, Cagra.14002s0008, Cagra.0844s0030, Cagra.3517s0039, Cagra.1884s0011, Cagra.0380s0039, Cagra.0824s0121, Cagra.4690s0001, Cagra.0618s0001, Cagra.1189s0037, Cagra.7053s0023, Cagra.1194s0043, Cagra.24647s0001, Cagra.2471s0050, Cagra.6254s0025, Cagra.4936s0002, Cagra.2897s0024, Cagra.3527s0013, Cagra.3501s0046, Cagra.13153s0001, Cagra.22589s0001,
Cagra.1508s0158, Cagra.1968s0129, Cagra.19122s0001, Cagra.0824s0114, Cagra.4701s0009, Cagra.3166s0012, Cagra.14794s0001, Cagra.2515s0040, Cagra.20195s0001, Cagra.0769s0023, Cagra.0914s0001, Cagra.0568s0013, Cagra.1390s0002, Cagra.5497s0022, Cagra.0568s0096, Cagra.1131s0002, Cagra.0228s0002, Cagra.2637s0023, Cagra.0495s0043, Cagra.3790s0006, Cagra.4237s0015, Cagra.0964s0004, Cagra.1226s0045, Cagra.2935s0004, Cagra.1517s0046,
Cagra.14108s0003, Cagra.21654s0001, Cagra.1361s0042, Cagra.2826s0007, Cagra.0050s0111, Cagra.5286s0001, Cagra.0998s0023, Cagra.0805s0018, Cagra.6972s0001, Cagra.3264s0002, Cagra.0946s0029, Cagra.1085s0083, Cagra.23026s0001, Cagra.0612s0025, Cagra.9757s0004, Cagra.0568s0140, Cagra.2961s0040, Cagra.5458s0001, Cagra.0007s0003, Cagra.1671s0219, Cagra.0239s0054, Cagra.2346s0017, Cagra.3217s0004, Cagra.5380s0003, Cagra.1850s0001,
Cagra.1225s0099, Cagra.2641s0010, Cagra.8576s0001, Cagra.2515s0033, Cagra.9781s0002, Cagra.9616s0005, Cagra.0753s0018, Cagra.0053s0026, Cagra.8024s0009, Cagra.5742s0006, Cagra.5954s0007, Cagra.3744s0009, Cagra.0799s0012, Cagra.1968s0086, Cagra.1189s0038, Cagra.0712s0017, Cagra.6263s0010, Cagra.0056s0009, Cagra.1398s0010, Cagra.0578s0009, Cagra.0062s0007, Cagra.0568s0097, Cagra.0248s0068, Cagra.0684s0034, Cagra.1383s0069,
Cagra.2350s0089, Cagra.8164s0008, Cagra.1742s0008, Cagra.3467s0035, Cagra.0805s0012, Cagra.1655s0046, Cagra.8284s0003, Cagra.0909s0030, Cagra.3501s0118, Cagra.0239s0055, Cagra.1681s0001, Cagra.0618s0005, Cagra.0799s0072, Cagra.3598s0011, Cagra.1822s0061, Cagra.0096s0046, Cagra.9490s0009, Cagra.0503s0007, Cagra.4586s0008, Cagra.8164s0010, Cagra.13611s0003, Cagra.1655s0010, Cagra.7234s0004, Cagra.0495s0024, Cagra.2654s0006,
Cagra.1782s0001, Cagra.1361s0069, Cagra.0268s0017, Cagra.1390s0009, Cagra.0821s0003, Cagra.1033s0001, Cagra.0925s0059, Cagra.8333s0003, Cagra.14988s0001, Cagra.1361s0036, Cagra.1361s0054, Cagra.1659s0006, Cagra.0897s0091, Cagra.4845s0006, Cagra.14254s0003, Cagra.5249s0007, Cagra.0133s0002, Cagra.2625s0008, Cagra.4482s0001, Cagra.11075s0001, Cagra.0917s0058, Cagra.1582s0003, Cagra.0380s0013, Cagra.7352s0008, Cagra.0077s0022,
Cagra.1383s0037, Cagra.0007s0070, Cagra.6133s0007, Cagra.0380s0056, Cagra.0147s0069, Cagra.2314s0007, Cagra.6152s0004, Cagra.1508s0154, Cagra.0147s0001, Cagra.11654s0001, Cagra.3906s0002, Cagra.1136s0003, Cagra.7937s0002, Cagra.0891s0029, Cagra.0534s0025, Cagra.10290s0001, Cagra.1095s0003, Cagra.0824s0016, Cagra.2481s0012, Cagra.0568s0146, Cagra.15650s0001, Cagra.0860s0011, Cagra.1569s0001, Cagra.1562s0031, Cagra.7786s0002,
Cagra.0316s0049, Cagra.0897s0063, Cagra.4622s0009, Cagra.1671s0059, Cagra.6624s0038, Cagra.2968s0003, Cagra.0551s0053, Cagra.3373s0051, Cagra.2673s0001, Cagra.3467s0036, Cagra.1136s0002, Cagra.4894s0025, Cagra.4553s0004, Cagra.1361s0068, Cagra.0248s0013, Cagra.3373s0035, Cagra.0402s0053, Cagra.4003s0029, Cagra.3823s0020, Cagra.1725s0040, Cagra.0083s0010, Cagra.1390s0012, Cagra.3641s0006, Cagra.0418s0015, Cagra.13611s0002,
Cagra.25413s0001, Cagra.1262s0040, Cagra.1390s0011, Cagra.6777s0019, Cagra.0925s0001, Cagra.0342s0016, Cagra.6617s0008, Cagra.4290s0019, Cagra.4835s0002, Cagra.11220s0001, Cagra.0228s0028, Cagra.1663s0002, Cagra.4093s0029, Cagra.3449s0007, Cagra.1164s0002, Cagra.1744s0003, Cagra.2849s0017, Cagra.5059s0001, Cagra.9559s0005, Cagra.0062s0006, Cagra.9536s0013, Cagra.8287s0010, Cagra.0133s0058, Cagra.1225s0007, Cagra.0716s0025,
Cagra.2848s0081, Cagra.0248s0098, Cagra.12576s0003, Cagra.0179s0032, Cagra.2238s0017, Cagra.21579s0001, Cagra.0542s0015, Cagra.4395s0050, Cagra.0906s0023, Cagra.3025s0008, Cagra.3198s0002, Cagra.7520s0008, Cagra.6160s0015, Cagra.3501s0136, Cagra.0301s0059, Cagra.0860s0012, Cagra.0998s0020, Cagra.3132s0027, Cagra.0568s0040, Cagra.0568s0081, Cagra.2641s0004, Cagra.0007s0044, Cagra.0736s0015, Cagra.3356s0080, Cagra.1968s0065,
Cagra.2306s0031, Cagra.14900s0001, Cagra.3373s0031, Cagra.0004s0015, Cagra.0338s0003, Cagra.0568s0217, Cagra.0701s0007, Cagra.14151s0004, Cagra.15036s0018, Cagra.4190s0009, Cagra.2350s0037, Cagra.0568s0103, Cagra.2179s0039, Cagra.2515s0056, Cagra.0090s0010, Cagra.1361s0041, Cagra.2350s0006, Cagra.0179s0023, Cagra.0495s0003, Cagra.4395s0072, Cagra.0605s0020, Cagra.0897s0062, Cagra.0248s0025, Cagra.0812s0012, Cagra.0635s0007,
Cagra.1365s0121, Cagra.1681s0021, Cagra.0751s0016, Cagra.0946s0008, Cagra.1415s0009, Cagra.0622s0003, Cagra.24867s0001, Cagra.0027s0003, Cagra.3418s0014, Cagra.2515s0039, Cagra.0769s0017, Cagra.2438s0027, Cagra.0050s0020, Cagra.1561s0054, Cagra.9729s0001, Cagra.1642s0064, Cagra.7393s0004, Cagra.6378s0001, Cagra.0906s0017, Cagra.3957s0022, Cagra.0891s0089, Cagra.3696s0003, Cagra.10664s0001, Cagra.1914s0024, Cagra.5742s0018,
Cagra.0426s0006, Cagra.0007s0071, Cagra.3834s0003, Cagra.0650s0010, Cagra.9017s0009, Cagra.1986s0006, Cagra.0430s0026, Cagra.0824s0125, Cagra.1671s0032, Cagra.1383s0017, Cagra.0147s0056, Cagra.2346s0012, Cagra.0824s0026, Cagra.29823s0003, Cagra.0430s0018, Cagra.1873s0006, Cagra.1629s0033, Cagra.0995s0003, Cagra.1080s0004, Cagra.0277s0020, Cagra.2240s0038, Cagra.0993s0034, Cagra.2418s0007, Cagra.3501s0163, Cagra.0077s0017,
Cagra.5346s0002, Cagra.0096s0090, Cagra.1225s0098, Cagra.2315s0005, Cagra.2204s0006, Cagra.1262s0035, Cagra.12398s0003, Cagra.1148s0011, Cagra.5647s0016, Cagra.12529s0001, Cagra.3517s0052, Cagra.0779s0007, Cagra.2350s0033, Cagra.6307s0008, Cagra.8372s0001, Cagra.0495s0025, Cagra.1945s0003, Cagra.13424s0006, Cagra.1383s0016, Cagra.12252s0001, Cagra.2515s0015, Cagra.5163s0006, Cagra.1725s0110, Cagra.0567s0011, Cagra.0104s0029,
Cagra.4235s0007, Cagra.8563s0002, Cagra.0077s0023, Cagra.8111s0008, Cagra.4138s0021, Cagra.3413s0002, Cagra.4694s0002, Cagra.3373s0008, Cagra.1383s0012, Cagra.10809s0001, Cagra.0352s0004, Cagra.21692s0001, Cagra.3166s0011, Cagra.3375s0007, Cagra.1013s0064, Cagra.0050s0088, Cagra.2925s0046, Cagra.22446s0001, Cagra.0193s0003, Cagra.1365s0038, Cagra.4093s0026, Cagra.4714s0002, Cagra.0946s0028, Cagra.0635s0037, Cagra.0239s0032,
Cagra.5333s0001, Cagra.1670s0002, Cagra.6677s0011, Cagra.0450s0019, Cagra.3045s0001, Cagra.2460s0006, Cagra.3086s0001, Cagra.2654s0001, Cagra.0450s0029, Cagra.1952s0017, Cagra.0736s0020, Cagra.0562s0051, Cagra.2420s0016, Cagra.0147s0062, Cagra.2438s0010, Cagra.5864s0002, Cagra.12328s0002, Cagra.0268s0005, Cagra.5414s0029, Cagra.0578s0065, Cagra.0605s0031, Cagra.1822s0056, Cagra.2961s0039, Cagra.1968s0113, Cagra.0812s0017,
Cagra.1671s0058, Cagra.2495s0019, Cagra.9070s0003, Cagra.5597s0001, Cagra.0202s0014, Cagra.6254s0008, Cagra.5458s0003, Cagra.0664s0059, Cagra.3132s0015, Cagra.2179s0033, Cagra.0753s0043, Cagra.0897s0011, Cagra.1714s0008, Cagra.6845s0002, Cagra.2350s0031, Cagra.17151s0001, Cagra.0618s0004, Cagra.1873s0005, Cagra.4491s0003, Cagra.2954s0002, Cagra.1671s0237, Cagra.0666s0036, Cagra.4093s0013, Cagra.5770s0008, Cagra.7250s0002,
Cagra.3501s0144, Cagra.22463s0002, Cagra.2151s0003, Cagra.0026s0032, Cagra.2776s0006, Cagra.0239s0060, Cagra.2641s0011, Cagra.0154s0011, Cagra.1822s0013, Cagra.29823s0001, Cagra.0779s0008, Cagra.0352s0003, Cagra.13768s0010, Cagra.0004s0001, Cagra.1365s0039, Cagra.1595s0023, Cagra.3517s0040, Cagra.0542s0031, Cagra.1986s0005, Cagra.0248s0134, Cagra.1629s0084, Cagra.0834s0053, Cagra.1317s0063, Cagra.0483s0089, Cagra.1262s0023,
Cagra.0160s0007, Cagra.21795s0001, Cagra.2374s0059, Cagra.0926s0052, Cagra.1950s0001, Cagra.0690s0011, Cagra.0578s0081, Cagra.9128s0005, Cagra.1655s0004, Cagra.7671s0001, Cagra.11786s0008, Cagra.2171s0011, Cagra.24395s0001, Cagra.0605s0080, Cagra.8632s0010, Cagra.3675s0009, Cagra.17341s0002, Cagra.0268s0015, Cagra.0062s0028, Cagra.1695s0030, Cagra.0007s0019, Cagra.1960s0007, Cagra.1629s0069, Cagra.1189s0022, Cagra.0998s0015,
Cagra.3132s0016, Cagra.0844s0029, Cagra.1744s0009, Cagra.12188s0001, Cagra.0495s0060, Cagra.0050s0032, Cagra.22303s0001, Cagra.0342s0058, Cagra.0096s0072, Cagra.1390s0004, Cagra.8264s0001, Cagra.17697s0001, Cagra.2515s0063, Cagra.0917s0065, Cagra.6652s0001, Cagra.4962s0005, Cagra.0086s0038, Cagra.1511s0006, Cagra.0542s0057, Cagra.1725s0133, Cagra.1225s0048, Cagra.1085s0081, Cagra.0154s0021, Cagra.4290s0002, Cagra.0179s0014,
Cagra.14142s0002, Cagra.19778s0002, Cagra.0301s0065, Cagra.0542s0028, Cagra.2527s0002, Cagra.0686s0022, Cagra.22718s0001, Cagra.2097s0002, Cagra.0248s0062, Cagra.6925s0001, Cagra.7250s0001, Cagra.1945s0004, Cagra.1642s0005, Cagra.2564s0024, Cagra.0417s0003, Cagra.0345s0007, Cagra.0239s0028, Cagra.9162s0001, Cagra.0897s0005, Cagra.12043s0002, Cagra.6571s0005, Cagra.0684s0043, Cagra.2969s0007, Cagra.3696s0013, Cagra.1968s0140,
Cagra.1725s0130, Cagra.0537s0007, Cagra.1632s0025, Cagra.0301s0105, Cagra.2230s0003, Cagra.9598s0002, Cagra.13025s0010, Cagra.3754s0001, Cagra.2849s0011, Cagra.0884s0007, Cagra.10869s0004, Cagra.3745s0020, Cagra.0551s0062, Cagra.1655s0063, Cagra.0558s0006, Cagra.0301s0040, Cagra.5518s0001, Cagra.10510s0006, Cagra.0701s0030, Cagra.2897s0023, Cagra.6152s0005, Cagra.0917s0080, Cagra.4395s0190, Cagra.7220s0004, Cagra.4734s0003,
Cagra.0824s0129, Cagra.0050s0050, Cagra.6515s0001, Cagra.0664s0081, Cagra.1735s0006, Cagra.1189s0007, Cagra.17308s0005, Cagra.0551s0067, Cagra.2236s0011, Cagra.0876s0034, Cagra.1629s0075, Cagra.11546s0009, Cagra.16662s0002
